NAD salvage pathway V (PNC V cycle)

Organism: Dianthus caryophyllus
Source: CarnationCyc enzyme list, placed on PMN pathways by enzyme name (computationally predicted pathway/genome database)

Identifier: PWY3O-4107
Synonyms: Preiss-Handler pathway
Pathway class: NAD Biosynthesis
Linked pathways: β-nicotinate D-ribonucleotide -> NAD de novo biosynthesis II (from tryptophan) -> nicotinate riboside salvage pathway I; nicotinamide -> nicotinamide riboside salvage pathway II; NAD+ -> NAD salvage pathway IV (from nicotinamide riboside)
Evidence in the reference record: computational
References: PMID 11884393

Summary (from the reference record of this pathway):
Nicotinamide adenine dinucleotide (NAD) is an essential cofactor for cellular redox reactions and energy metabolism. NAD also has been shown to be an important substrate in a variety of biological processes, including transcriptional regulation, DNA repair, calcium-dependent signaling pathways, calorie-restriction-mediated life-span extension and age-associated diseases [PMID 12736687, 12648681]. NAD appears to affect these processes by regulating the Sir2p family of NAD-dependent deacetylases (Sirtuins) [PMID 12648681]. 

There are a number of pathways for NAD biosynthesis. In yeast and most other organisms, the two major pathways are de novo synthesis of NAD (the de novo pathway) and regeneration of NAD from its nicotinamide degradation products (the NAD salvage pathway) [PMID 12972620, 12648681]. NAD is synthesized de novo from tryptophan via kynurenine [PMID 12972620]. In this pathway tryptophan is converted to nicotinic acid mononucleotide (NAMN) in 6 enzymatic steps (catalyzed by Bna1-2p, and Bna4-7p) and one non-enzymatic step [PMID 12972620]. At NAMN the de novo pathway converges with the NAD salvage pathway and the last two steps to NAD are shared [PMID 12972620, 12648681]. In the yeast NAD salvage pathway, the vitamin precursors nicotinamide and nicotinic acid are converted to NAMN, the point of convergence with the de novo pathway [PMID 12648681]. The steps from nicotinic acid to NAD were elucidated by Preiss and Handler and are sometimes referred to as the Preiss-Handler pathway [PMID 13416279, 13563526]. Yeast can also import extracellular nicotinic acid into the cell by the permease Tna1p and then convert it into NAD via the Preiss-Handler pathway [PMID 12648681].

There are four additional pathways for synthesizing NAD in yeast: two salvage pathways from the vitamin precursor nicotinamide riboside (NR) and two salvage pathways from nicotinic acid riboside (NaR) [PMID 15137942, 17482543, 17914902]. Three of these salvage pathways converge first with the NAD salvage pathway and then with the de novo pathway, while the fourth, the NR salvage pathway I, is independent of both of these pathways. In the NR salvage pathway I, NR is phosphorylated to nicotinamide mononucleotide by the kinase Nrk1p, and then adenylated to NAD by Nma1p or Nma2p [PMID 15137942]. Bacteria such as Haemophilus influenza that lack the enzymes of the de novo and Preiss-Handler pathway can synthesize NAD from NR and nicotinamide mononucleotide as well [PMID 15137942]. Humans also appear to have this NR salvage pathway [PMID 15137942]. Yeast have a second NR salvage pathway (NR salvage pathway II) that is independent of Nrk1p; in NR salvage pathway II NR is split into a ribosyl product and nicotinamide, which is subsequently converted to NAD via enzymes of the NAD salvage pathway and de novo pathway [PMID 17482543]. The initial steps in the two NaR salvage pathways are similar to those of the NR salvage pathways and are catalyzed by the same enzymes; Nrk1p catalyzes the first step in the NR and NaR salvage pathways I and Urh1p and Pnp1p catalyze the first steps of the NR and NaR salvage pathways II [PMID 17914902].

Steps:
1. nicotinamide + H2O => ammonium + nicotinate (EC 3.5.1.19; NICOTINAMID-RXN)
   enzyme: nicotinamidase, encoded by DCA50190, DCA17854, DCA43792, DCA54795, DCA19308, DCA5235, DCA53477, DCA9840
   follows step 5
2. nicotinate + 5-phospho-α-D-ribose 1-diphosphate + ATP + H2O => β-nicotinate D-ribonucleotide + diphosphate + ADP + phosphate (EC 6.3.4.21; NICOTINATEPRIBOSYLTRANS-RXN)
   enzyme: nicotinate phosphoribosyltransferase, encoded by DCA26029
3. β-nicotinate D-ribonucleotide + ATP + H+ => nicotinate adenine dinucleotide + diphosphate (EC 2.7.7.18; NICONUCADENYLYLTRAN-RXN)
   enzyme: nicotinate-mononucleotide adenylyltransferase, encoded by DCA39885, DCA985
4. ATP + nicotinate adenine dinucleotide + L-glutamine + H2O => H+ + L-glutamate + AMP + diphosphate + NAD+ (EC 6.3.5.1; NAD-SYNTH-GLN-RXN)
   enzyme: NAD+ synthetase, glutamine dependent, encoded by DCA58311
5. a [histone]-N6-acetyl-L-lysine + NAD+ + H2O => a [histone]-L-lysine + 2''-O-acetyl-ADP-ribose + nicotinamide (EC 2.3.1.286; RXN-15025)
   no enzyme is linked to this step in the database

Genes (12): DCA50190, DCA17854, DCA43792, DCA54795, DCA19308, DCA5235, DCA53477, DCA9840, DCA26029, DCA39885, DCA985, DCA58311
